Organism: Thyridium curvatum. Proteins placed by automatic annotation (unreviewed entries).

Member: phosphatidylethanolamine N-methyltransferase (EC 2.1.1.17). Genes: E0L32_004926 (A0A507B7H8)
  a 1,2-diacyl-sn-glycero-3-phosphoethanolamine + S-adenosyl-L-methionine = a 1,2-diacyl-sn-glycero-3-phospho-N-methylethanolamine + S-adenosyl-L-homocysteine + H(+) [RHEA:11164]
Member: phosphatidyl-N-methylethanolamine N-methyltransferase (EC 2.1.1.71). Genes: E0L32_001361 (A0A507AUJ2)
  a 1,2-diacyl-sn-glycero-3-phospho-N,N-dimethylethanolamine + S-adenosyl-L-methionine = a 1,2-diacyl-sn-glycero-3-phosphocholine + S-adenosyl-L-homocysteine + H(+) [RHEA:32739]
  a 1,2-diacyl-sn-glycero-3-phospho-N-methylethanolamine + S-adenosyl-L-methionine = a 1,2-diacyl-sn-glycero-3-phospho-N,N-dimethylethanolamine + S-adenosyl-L-homocysteine + H(+) [RHEA:32735]

Pathway: phosphatidylcholine biosynthesis (phospholipid metabolism) in Thyridium curvatum.
